Gut microbiome atlas model msp_1124: Streptomycin biosynthesis
Organism: unclassified Lachnospiraceae (metagenomic species pangenome msp_1124)
6 reactions.
The model file names no subsystems; reactions are grouped by the subsystem or pathway that their identifiers have in BiGG, VMH, KEGG or MetaCyc, so a group may be only a fragment of its pathway.

- ATP + D-Glucose -> ADP + D-glucose-6-phosphate in the cytosol. ATP:D-glucose 6-phosphotransferase (EC 2.7.1.1, 2.7.1.2), no gene assigned.
- H2O + Inositol 3-phosphate -> Phosphate + H+ + L-Inositol in the cytosol. 1D-myo-Inositol 3-phosphate phosphahydrolase (EC 3.1.3.25), no gene assigned.
- Glucose-1-phosphate + TTP <-> PPi + dTDPglucose in the cytosol. dTTP:alpha-D-glucose-1-phosphate thymidylyltransferase (EC 2.7.7.24, 2.7.7.33), no gene assigned.
- dTDPglucose -> H2O + dTDP-4-oxo-6-deoxy-D-glucose in the cytosol. dTDPglucose 4,6-hydro-lyase (EC 4.2.1.46), no gene assigned.
- dTDP-4-oxo-6-deoxy-D-glucose <-> dTDP-4-oxo-L-rhamnose in the cytosol. dTDP-4-dehydro-6-deoxy-D-glucose 3,5-epimerase (EC 5.1.3.13), no gene assigned.
- NADPH + H+ + dTDP-4-oxo-L-rhamnose -> NADP + dTDP-rhamnose in the cytosol. dTDP-6-deoxy-L-mannose:NADP+ 4-oxidoreductase (EC 1.1.1.133), no gene assigned.